Organism: Escherichia coli Nissle 1917
Source: ECOL316435-WGSCyc 22.0 (computationally predicted pathway/genome database)

Reaction steps:
1. glycine + tetrahydrofolate + NAD+ <=> 5,10-methylenetetrahydrofolate + ammonia + CO2 + NADH + H+ (EC 1.4.1.27)
   no enzyme is linked to this step in the database
   follows step 4
2. 5,10-methylenetetrahydrofolate + H+ + NADH => 5-methyl-tetrahydrofolate + NAD+ (EC 1.5.1.20)
   enzyme: 5,10-methylenetetrahydrofolate reductase, encoded by GNBM-4110
   follows step 8
3. 5,10-methylenetetrahydrofolate + 2 reduced ferredoxin [iron-sulfur] cluster + 2 H+ => 5-methyl-tetrahydrofolate + 2 oxidized ferredoxin [iron-sulfur] cluster (EC 1.5.7.1)
   no enzyme is linked to this step in the database
   follows step 8
4. H+ + dimethyl sulfide + 5-methyl-tetrahydrofolate => tetrahydrofolate + trimethyl sulfonium (EC 2.1.1.19)
   no enzyme is linked to this step in the database
   follows step 2
5. L-homocysteine + 5-methyl-tetrahydrofolate => L-methionine + tetrahydrofolate (EC 2.1.1.13)
   enzyme: 5-methyltetrahydrofolate--homocysteine methyltransferase, encoded by GNBM-3851
   follows step 3, 2
6. ATP + formate + tetrahydrofolate => ADP + phosphate + 10-formyl-tetrahydrofolate (EC 6.3.4.3)
   no enzyme is linked to this step in the database
   follows step 4
7. H2O + 10-formyl-tetrahydrofolate => H+ + tetrahydrofolate + formate (EC 3.5.1.10)
   enzyme: Formyltetrahydrofolate deformylase, encoded by GNBM-2512
8. L-serine + tetrahydrofolate <=> 5,10-methylenetetrahydrofolate + glycine + H2O (EC 2.1.2.1)
   enzyme: Serine hydroxymethyltransferase, encoded by GNBM-521
   follows step 4
9. 5,10-methylenetetrahydrofolate + NAD+ => 5,10-methenyltetrahydrofolate + NADH (EC 1.5.1.15)
   no enzyme is linked to this step in the database
10. 5,10-methylenetetrahydrofolate + NADP+ <=> NADPH + 5,10-methenyltetrahydrofolate (EC 1.5.1.5)
   enzyme: Methylenetetrahydrofolate dehydrogenase (NADP+), encoded by GNBM-1645
   follows step 8
11. 5,10-methenyltetrahydrofolate + ADP + phosphate <=> 5-formyl-tetrahydrofolate + ATP (EC 6.3.3.2)
   enzyme: 5-formyltetrahydrofolate cyclo-ligase, encoded by GNBM-2985
   follows step 9
12. H+ + 10-formyl-tetrahydrofolate <=> H2O + 5,10-methenyltetrahydrofolate (EC 3.5.4.9)
   enzyme: Methylenetetrahydrofolate dehydrogenase (NADP+), encoded by GNBM-1645
   follows step 6

Genes (6): GNBM-4110, GNBM-3851, GNBM-2512, GNBM-521, GNBM-1645, GNBM-2985

Pathway name: folate transformations I

Identifier: PWY-2201
Pathway class: Folate Transformations
Linked pathways: a tetrahydrofolate -> superpathway of tetrahydrofolate biosynthesis and salvage
Evidence: computational
